Fructose and mannose metabolism in Acyrthosiphon pisum
Subsystem of Path2Models BMID000000140327, a genome-scale metabolic model of Acyrthosiphon pisum. It holds 17 reactions and 18 genes.
The model assigns no subsystems; reactions are grouped by the KEGG pathway of their KEGG reaction, so a group may be only a fragment of its pathway. Arrows are two-way because the pipeline did not curate directions.

reaction | equation | compartment | EC | gene rule | PMID
D-fructose-1,6-bisphosphate D-glyceraldehyde-3-phosphate-lyase (glycerone-phosphate-forming) | D-fructofuranose 1,6-bisphosphate(4-) ⇌ D-glyceraldehyde 3-phosphate + glycerone phosphate | intracellular | 4.1.2.13 | Ald1 | -
D-glyceraldehyde-3-phosphate aldose-ketose-isomerase | glycerone phosphate ⇌ D-glyceraldehyde 3-phosphate | intracellular | 5.3.1.1 | Tpi | -
D-Fructose 1-phosphate D-glyceraldehyde-3-phosphate-lyase | D-glyceraldehyde + glycerone phosphate ⇌ D-fructofuranose 1-phosphate(2-) | intracellular | 4.1.2.13 | Ald1 | -
ATP:D-fructose-6-phosphate 1-phosphotransferase | H(+) + D-fructofuranose 1,6-bisphosphate(4-) + ADP ⇌ ATP + beta-D-fructofuranose 6-phosphate(2-) | intracellular | 2.7.1.11 | Pfk or LOC100570401 | -
D-Fructose-1,6-bisphosphate 1-phosphohydrolase | H2O + D-fructofuranose 1,6-bisphosphate(4-) ⇌ beta-D-fructofuranose 6-phosphate(2-) + phosphate | intracellular | 3.1.3.11 | LOC100570401 or Pfk | -
ATP:D-fructose 6-phosphotransferase | H(+) + ADP + beta-D-fructofuranose 6-phosphate(2-) ⇌ beta-D-fructofuranose + ATP | intracellular | 2.7.1.1, 2.7.1.4 | LOC100161919 or Hex-A | -
D-Glucitol:NAD+ 2-oxidoreductase | H(+) + NADH(2-) + beta-D-fructofuranose ⇌ D-glucitol + NAD(+) | intracellular | 1.1.1.12, 1.1.1.14, 1.1.1.15, 1.1.1.9 | LOC100159783 | -
D-Glucitol:NADP+ 1-oxidoreductase | H(+) + NADPH + alpha-D-glucose ⇌ D-glucitol + NADP(+) | intracellular | 1.1.1.21 | LOC100164695 or LOC100165768 | -
GDP-L-fucose:NADP+ 4-oxidoreductase (3,5-epimerizing) | H(+) + GDP-4-dehydro-6-deoxy-alpha-D-mannose(2-) + NADPH ⇌ GDP-beta-L-fucose(2-) + NADP(+) | intracellular | 1.1.1.271 | Gmer | -
beta-D-fructose-2,6-bisphosphate 2-phosphohydrolase | H2O + beta-D-fructofuranose 2,6-bisphosphate(4-) ⇌ beta-D-fructofuranose 6-phosphate(2-) + phosphate | intracellular | 3.1.3.25, 3.1.3.46 | LOC100160559 or Pfrx | -
D-mannose-6-phosphate aldose-ketose-isomerase | beta-D-fructofuranose 6-phosphate(2-) ⇌ D-mannopyranose 6-phosphate(2-) | intracellular | 5.3.1.8 | Mpi | -
ATP:D-mannose 6-phosphotransferase | H(+) + D-mannopyranose 6-phosphate(2-) + ADP ⇌ D-mannopyranose + ATP | intracellular | 2.7.1.1, 2.7.1.7 | LOC100161919 or Hex-A | -
Protein-N(pai)-phosphohistidine:sugar N(pai)-phosphotransferase | 2 H(+) + D-mannopyranose 6-phosphate(2-) + Protein histidine ⇌ D-mannopyranose + Protein N(pi)-phospho-L-histidine | intracellular | 2.7.1.69 | LOC100161919 or Hex-A | -
D-mannose 6-phosphate 1,6-phosphomutase | alpha-D-mannose 1-phosphate(2-) ⇌ D-mannopyranose 6-phosphate(2-) | intracellular | 5.4.2.8 | Pmm2 | -
GDP-mannose 4,6-hydro-lyase (GDP-4-dehydro-6-deoxy-D-mannose-forming) | H2O + GDP-4-dehydro-6-deoxy-alpha-D-mannose(2-) ⇌ GDP-alpha-D-mannose | intracellular | 4.2.1.47 | LOC100163729 or LOC100168839 | -
GTP:alpha-D-mannose-1-phosphate guanylyltransferase | H(+) + GTP + alpha-D-mannose 1-phosphate(2-) ⇌ diphosphate(3-) + GDP-alpha-D-mannose | intracellular | 2.7.7.13 | Gmppb or Gmppa | -
GDP:D-mannose-1-phosphate guanylyltransferase | H(+) + GDP-alpha-D-mannose + phosphate ⇌ H(+) + GDP(2-) + alpha-D-mannose 1-phosphate(2-) | intracellular | 2.7.7.22 | Gmppb or Gmppa | -

Genes: Ald1, Tpi, Pfk, LOC100570401, LOC100164695, LOC100165768, LOC100159783, LOC100161919, Hex-A, LOC100160559, Pfrx, Mpi, Pmm2, Gmer, LOC100163729, LOC100168839, Gmppb, Gmppa